AGORA2 Staphylococcus succinus subsp casei DSM 15096: Sulfur metabolism
Organism: Staphylococcus succinus subsp casei DSM 15096
3 reactions and 7 genes.

1. sulfite reductase (NADPH2) (SULR), EC 1.8.2.2
   3 H2O + Hydrogen sulfide + 3 NADP+ ⇌ 5 H+ + 3 NADPH + Sulfite  (cytosol)
   Genes: CD110_RS06020 and (CD110_RS06015 or CD110_RS05965)

2. AMP,sulfite:thioredoxin-disulfide oxidoreductase(adenosine-5-phosphosulfate-forming) (PAAMOR), EC 1.8.4.10
   H2O + Phosphoadenosine phosphosulfate + Reduced thioredoxin → AMP + 2 H+ + phosphate + Sulfite + Oxidized thioredoxin  (cytosol)
   Genes: CD110_RS06010 and CD110_RS06010

3. Thioredoxin reductase (EC 1.8.1.9) (TRDRr)
   H+ + NADPH + Oxidized thioredoxin ⇌ NADP+ + Reduced thioredoxin  (cytosol)
   Genes: CD110_RS10150 or CD110_RS07410 or CD110_RS06625

Genes: CD110_RS06010, CD110_RS06020, CD110_RS06015, CD110_RS05965, CD110_RS10150, CD110_RS07410, CD110_RS06625